# Phosphatidylinositol signaling system - Australozyma saopauloensis
KEGG pathway asau04070
Organism: Australozyma saopauloensis (Eukaryotes > Fungi > Ascomycetes > Pichiomycetes)
Genes are placed on KEGG's reference pathway by orthology. The organism may not use every step.
Class: Environmental Information Processing > Signal transduction

## Reactions
  myo-Inositol + CDP-diacylglycerol => 1-Phosphatidyl-D-myo-inositol. CDP-diacylglycerol + myo-Inositol <=> CMP + 1-Phosphatidyl-D-myo-inositol (R01802, EC 2.7.8.11). Catalysed by CDP-diacylglycerol--inositol 3-phosphatidyltransferase: PUMCH_004632 (88175692).
  1-Phosphatidyl-D-myo-inositol => 1,2-Diacyl-sn-glycerol + Inositol 1-phosphate. 1-Phosphatidyl-D-myo-inositol + H2O <=> Inositol 1-phosphate + 1,2-Diacyl-sn-glycerol (R03332, EC 3.1.4.11). Catalysed by phosphatidylinositol phospholipase C, delta: PLC1 (88175021).
  Phosphatidate => CDP-diacylglycerol. CTP + Phosphatidate <=> Diphosphate + CDP-diacylglycerol (R01799, EC 2.7.7.41). Catalysed by phosphatidate cytidylyltransferase: CDS1 (88172051).
  1-Phosphatidyl-D-myo-inositol => 1-Phosphatidyl-1D-myo-inositol 4-phosphate. ATP + 1-Phosphatidyl-D-myo-inositol <=> ADP + 1-Phosphatidyl-1D-myo-inositol 4-phosphate (R03361, EC 2.7.1.67). Catalysed by phosphatidylinositol 4-kinase A: STT4 (88174020); phosphatidylinositol 4-kinase B: PIKA (88176240).
  1-Phosphatidyl-1D-myo-inositol 4-phosphate => 1-Phosphatidyl-D-myo-inositol 4,5-bisphosphate. ATP + 1-Phosphatidyl-1D-myo-inositol 4-phosphate <=> ADP + 1-Phosphatidyl-D-myo-inositol 4,5-bisphosphate (R03469, EC 2.7.1.68). Catalysed by 1-phosphatidylinositol-4-phosphate 5-kinase: MSS4 (88173697).
  1-Phosphatidyl-D-myo-inositol 4,5-bisphosphate => D-myo-Inositol 1,4,5-trisphosphate + 1,2-Diacyl-sn-glycerol. 1-Phosphatidyl-D-myo-inositol 4,5-bisphosphate + H2O <=> D-myo-Inositol 1,4,5-trisphosphate + 1,2-Diacyl-sn-glycerol (R03435, EC 3.1.4.11). Catalysed by phosphatidylinositol phospholipase C, delta: PLC1.
  1D-myo-Inositol 1,3,4,6-tetrakisphosphate => 1D-myo-Inositol 1,3,4,5,6-pentakisphosphate. ATP + 1D-myo-Inositol 1,3,4,6-tetrakisphosphate <=> ADP + 1D-myo-Inositol 1,3,4,5,6-pentakisphosphate (R03478, EC 2.7.1.140). Catalysed by inositol-polyphosphate multikinase: IPK2 (88175656).
  1D-myo-Inositol 1,3,4,5,6-pentakisphosphate => Phytic acid. Phytic acid + ADP <=> 1D-myo-Inositol 1,3,4,5,6-pentakisphosphate + ATP (R05202, EC 2.7.1.158). Catalysed by inositol-pentakisphosphate 2-kinase: IPK1 (88172738).
  Phytic acid => 1-Diphosinositol pentakisphosphate. ATP + Phytic acid <=> ADP + 1-Diphosinositol pentakisphosphate (R05799, EC 2.7.4.24). Catalysed by inositol-hexakisphosphate/diphosphoinositol-pentakisphosphate 1-kinase: AFL1 (88174273).
  1-Diphosinositol pentakisphosphate => 1D-myo-Inositol 1,5-bis(diphosphate) 2,3,4,6-tetrakisphosphate. ATP + 1-Diphosinositol pentakisphosphate <=> ADP + 1D-myo-Inositol 1,5-bis(diphosphate) 2,3,4,6-tetrakisphosphate (R10548, EC 2.7.4.21). Catalysed by inositol-hexakisphosphate 5-kinase: KCS1 (88175406).
  Phytic acid => 5-PP-InsP5. ATP + Phytic acid <=> ADP + 5-PP-InsP5 (R09087, EC 2.7.4.21). Catalysed by inositol-hexakisphosphate 5-kinase: KCS1.
  5-PP-InsP5 => 1D-myo-Inositol 1,5-bis(diphosphate) 2,3,4,6-tetrakisphosphate. ATP + 5-PP-InsP5 <=> ADP + 1D-myo-Inositol 1,5-bis(diphosphate) 2,3,4,6-tetrakisphosphate (R08964, EC 2.7.4.24). Catalysed by inositol-hexakisphosphate/diphosphoinositol-pentakisphosphate 1-kinase: AFL1.
  1D-myo-Inositol 1,3,4,5-tetrakisphosphate => 1D-myo-Inositol 1,3,4,5,6-pentakisphosphate. ATP + 1D-myo-Inositol 1,3,4,5-tetrakisphosphate <=> ADP + 1D-myo-Inositol 1,3,4,5,6-pentakisphosphate (R10953, EC 2.7.1.151). Catalysed by inositol-polyphosphate multikinase: IPK2.
  D-myo-Inositol 1,4,5-trisphosphate => 1D-myo-Inositol 1,4,5,6-tetrakisphosphate. ATP + D-myo-Inositol 1,4,5-trisphosphate <=> ADP + 1D-myo-Inositol 1,4,5,6-tetrakisphosphate (R05800, EC 2.7.1.151). Catalysed by inositol-polyphosphate multikinase: IPK2.
  1D-myo-Inositol 1,4,5,6-tetrakisphosphate => 1D-myo-Inositol 1,3,4,5,6-pentakisphosphate. ATP + 1D-myo-Inositol 1,4,5,6-tetrakisphosphate <=> ADP + 1D-myo-Inositol 1,3,4,5,6-pentakisphosphate (R05801, EC 2.7.1.151). Catalysed by inositol-polyphosphate multikinase: IPK2.
  1-Phosphatidyl-D-myo-inositol 4,5-bisphosphate => 1-Phosphatidyl-1D-myo-inositol 4-phosphate. 1-Phosphatidyl-D-myo-inositol 4,5-bisphosphate + H2O <=> 1-Phosphatidyl-1D-myo-inositol 4-phosphate + Orthophosphate (R04404, EC 3.1.3.36). Catalysed by synaptojanin: INP51 (88172522), PUMCH_003609 (88174672).
  1-Phosphatidyl-1D-myo-inositol 3-phosphate => 1-Phosphatidyl-D-myo-inositol. 1-Phosphatidyl-1D-myo-inositol 3-phosphate + H2O <=> 1-Phosphatidyl-D-myo-inositol + Orthophosphate (R03363, EC 3.1.3.67). Catalysed by phosphatidylinositol-3,4,5-trisphosphate 3-phosphatase and dual-specificity protein phosphatase PTEN: TEP1 (88174829).
  1-Phosphatidyl-D-myo-inositol => 1-Phosphatidyl-1D-myo-inositol 3-phosphate. ATP + 1-Phosphatidyl-D-myo-inositol <=> ADP + 1-Phosphatidyl-1D-myo-inositol 3-phosphate (R03362, EC 2.7.1.137). Catalysed by phosphatidylinositol 3-kinase: VPS34 (88172470).
  1-Phosphatidyl-1D-myo-inositol 3-phosphate => 1-Phosphatidyl-1D-myo-inositol 3,5-bisphosphate. ATP + 1-Phosphatidyl-1D-myo-inositol 3-phosphate <=> ADP + 1-Phosphatidyl-1D-myo-inositol 3,5-bisphosphate (R05802, EC 2.7.1.150). Catalysed by 1-phosphatidylinositol-3-phosphate 5-kinase: FAB1 (88171699).
  1-Phosphatidyl-1D-myo-inositol 3,5-bisphosphate => 1-Phosphatidyl-1D-myo-inositol 5-phosphate. 1-Phosphatidyl-1D-myo-inositol 3,5-bisphosphate + H2O <=> 1-Phosphatidyl-1D-myo-inositol 5-phosphate + Orthophosphate (R10928, EC 3.1.3.95). Catalysed by myotubularin-related protein 6/7/8: PUMCH_002265 (88173330).
  Phosphatidylinositol-3,4,5-trisphosphate => 1-Phosphatidyl-D-myo-inositol 4,5-bisphosphate. Phosphatidylinositol-3,4,5-trisphosphate + H2O <=> 1-Phosphatidyl-D-myo-inositol 4,5-bisphosphate + Orthophosphate (R04513, EC 3.1.3.67). Catalysed by phosphatidylinositol-3,4,5-trisphosphate 3-phosphatase and dual-specificity protein phosphatase PTEN: TEP1.
  Phosphatidylinositol-3,4,5-trisphosphate => 1-Phosphatidyl-1D-myo-inositol 3,4-bisphosphate. Phosphatidylinositol-3,4,5-trisphosphate + H2O <=> 1-Phosphatidyl-1D-myo-inositol 3,4-bisphosphate + Orthophosphate (R09827, EC 3.1.3.36). Catalysed by synaptojanin: INP51, PUMCH_003609.
  1-Phosphatidyl-1D-myo-inositol 4-phosphate => 1,2-Diacyl-sn-glycerol + 1D-myo-Inositol 1,4-bisphosphate. 1-Phosphatidyl-1D-myo-inositol 4-phosphate + H2O <=> 1D-myo-Inositol 1,4-bisphosphate + 1,2-Diacyl-sn-glycerol (R10952, EC 3.1.4.11). Catalysed by phosphatidylinositol phospholipase C, delta: PLC1.
  1-Phosphatidyl-1D-myo-inositol 4-phosphate => 1-Phosphatidyl-D-myo-inositol. 1-Phosphatidyl-1D-myo-inositol 4-phosphate + H2O <=> 1-Phosphatidyl-D-myo-inositol + Orthophosphate (R11680, EC 3.1.3.-). Catalysed by phosphatidylinositol 4-phosphatase: SAC1 (88171808).
  1-Phosphatidyl-D-myo-inositol => 1-Phosphatidyl-1D-myo-inositol 5-phosphate. ATP + 1-Phosphatidyl-D-myo-inositol <=> ADP + 1-Phosphatidyl-1D-myo-inositol 5-phosphate (R10951, EC 2.7.1.150). Catalysed by 1-phosphatidylinositol-3-phosphate 5-kinase: FAB1.

## Other genes on the map
  PKC1 (88172959): classical protein kinase C alpha type [K02677; EC 2.7.11.13]
